AMP biosynthesis via salvage pathway in Panstrongylus megistus

Class: Purine metabolism. Proteins placed by automatic annotation (unreviewed entries).

Sub-pathway: AMP from adenine
Step 1 of 1: adenine phosphoribosyltransferase (EC 2.4.2.7). Genes: A0A069DWH9
  AMP + diphosphate = 5-phospho-alpha-D-ribose 1-diphosphate + adenine [RHEA:16609]
